L-histidine degradation into L-glutamate in Pseudoclavibacter terrae

Class: Amino-acid degradation. Proteins placed by automatic annotation (unreviewed entries).

Sub-pathway: N-formimidoyl-L-glutamate from L-histidine
Step 1 of 3: histidine ammonia-lyase (EC 4.3.1.3). Genes: hutH (F8O03_13505, A0A7J5B0B8)
  L-histidine = trans-urocanate + NH4(+) [RHEA:21232]
Step 2 of 3: urocanate hydratase (EC 4.2.1.49). Genes: hutU (F8O03_05820, A0A7J5B6R1)
  4-imidazolone-5-propanoate = trans-urocanate + H2O [RHEA:13101]
Step 3 of 3: imidazolonepropionase (EC 3.5.2.7). Genes: hutI (F8O03_05830, A0A7J5B6K9)
  4-imidazolone-5-propanoate + H2O = N-formimidoyl-L-glutamate [RHEA:23660]

Not placed at a step:
Other members. Genes: F8O03_01235 (A0A7J5B4A6)
